S-adenosyl-L-methionine biosynthesis in Brachionus plicatilis

Class: Amino-acid biosynthesis. Proteins placed by automatic annotation (unreviewed entries).

Sub-pathway: S-adenosyl-L-methionine from L-methionine
Step 1 of 1: methionine adenosyltransferase (EC 2.5.1.6). Genes: C7AIM7, W0GCM2, BpHYR1_015236 (A0A3M7Q5V4), BpHYR1_013116 (A0A3M7Q8X6), BpHYR1_011485 (A0A3M7S4F0), BpHYR1_052274 (A0A3M7S7Q1)
  L-methionine + ATP + H2O = S-adenosyl-L-methionine + phosphate + diphosphate [RHEA:21080]

Not placed at a step:
Other members. Genes: BpHYR1_043310 (A0A3M7QHX8)
